Organism: Fluviispira multicolorata. Proteins placed by automatic annotation (unreviewed entries).

Sub-pathway: 5-phospho-alpha-D-ribose 1-diphosphate from D-ribose 5-phosphate (route I)
Step 1 of 1: ribose-phosphate diphosphokinase (EC 2.7.6.1). Genes: prs (GCL57_01230, A0A833JES3)
  D-ribose 5-phosphate + ATP = 5-phospho-alpha-D-ribose 1-diphosphate + AMP + H(+) [RHEA:15609]

Pathway: 5-phospho-alpha-D-ribose 1-diphosphate biosynthesis (metabolic intermediate biosynthesis) in Fluviispira multicolorata.
